Organism: Lederbergia lenta. Proteins placed by automatic annotation (unreviewed entries).

Sub-pathway: L-valine from pyruvate
Step 1 of 4: acetolactate synthase (EC 2.2.1.6). Genes: ilvB_1 (NCTC4824_00491, A0A2X4VKA9), ilvH (NCTC4824_00492, A0A2X4VXI9)
  2 pyruvate + H(+) = (2S)-2-acetolactate + CO2 [RHEA:25249]
Step 2 of 4: ketol-acid reductoisomerase (NADP(+)) (EC 1.1.1.86); ketol-acid reductoisomerase [NAD(P)(+)] (EC 1.1.1.383). Genes: ilvC (NCTC4824_00493, A0A2X4VQS1)
  (2R)-2,3-dihydroxy-3-methylbutanoate + NADP(+) = (2S)-2-acetolactate + NADPH + H(+) [RHEA:22068]
  (2R,3R)-2,3-dihydroxy-3-methylpentanoate + NADP(+) = (S)-2-ethyl-2-hydroxy-3-oxobutanoate + NADPH + H(+) [RHEA:13493]
Step 3 of 4: dihydroxy-acid dehydratase (EC 4.2.1.9). Genes: ilvD_2 (NCTC4824_01334, A0A2X4W3A2)
  (2R)-2,3-dihydroxy-3-methylbutanoate = 3-methyl-2-oxobutanoate + H2O [RHEA:24809]
  (2R,3R)-2,3-dihydroxy-3-methylpentanoate = (S)-3-methyl-2-oxopentanoate + H2O [RHEA:27694]
Step 3 of 4: dihydroxy-acid dehydratase (EC 4.2.1.9). Genes: ilvD_1 (NCTC4824_00489, A0A2X4VK90)
  (2R,3R)-2,3-dihydroxy-3-methylpentanoate = (S)-3-methyl-2-oxopentanoate + H2O [RHEA:27694]
  (2R)-2,3-dihydroxy-3-methylbutanoate = 3-methyl-2-oxobutanoate + H2O [RHEA:24809]
Step 4 of 4: branched-chain-amino-acid transaminase (EC 2.6.1.42). Genes: ilvE_1 (NCTC4824_00488, A0A2X4YLG3)
  L-leucine + 2-oxoglutarate = 4-methyl-2-oxopentanoate + L-glutamate [RHEA:18321]
  L-isoleucine + 2-oxoglutarate = (S)-3-methyl-2-oxopentanoate + L-glutamate [RHEA:24801]
  L-valine + 2-oxoglutarate = 3-methyl-2-oxobutanoate + L-glutamate [RHEA:24813]
Step 4 of 4: branched-chain-amino-acid transaminase (EC 2.6.1.42). Genes: ilvK (NCTC4824_02175, A0A2X4WL08)
  L-isoleucine + 2-oxoglutarate = (S)-3-methyl-2-oxopentanoate + L-glutamate [RHEA:24801]
  L-leucine + 2-oxoglutarate = 4-methyl-2-oxopentanoate + L-glutamate [RHEA:18321]
  L-valine + 2-oxoglutarate = 3-methyl-2-oxobutanoate + L-glutamate [RHEA:24813]

Pathway: L-valine biosynthesis (amino-acid biosynthesis) in Lederbergia lenta.
